Glutathione biosynthesis in Sphingopyxis italica

Class: Sulfur metabolism. Proteins placed by automatic annotation (unreviewed entries).

Sub-pathway: glutathione from L-cysteine and L-glutamate
Step 2 of 2: glutathione synthase (EC 6.3.2.3). Genes: gshB (GGR90_002396, A0A7X5XUS4)
  gamma-L-glutamyl-L-cysteine + glycine + ATP = glutathione + ADP + phosphate + H(+) [RHEA:13557]
